# Pyruvate metabolism - Pectobacterium polonicum
KEGG pathway ppoo00620
Organism: Pectobacterium polonicum (Prokaryotes > Bacteria > Enterobacteria > Pectobacterium)
Projected from a reference pathway through KEGG orthologs, so not all of it need apply to this organism.
Class: Metabolism > Carbohydrate metabolism

[Pyruvate oxidation, pyruvate => acetyl-CoA (module M00307, complete in this genome)]
1) Pyruvate + Thiamin diphosphate => 2-(alpha-Hydroxyethyl)thiamine diphosphate. Pyruvate + Thiamin diphosphate <=> 2-(alpha-Hydroxyethyl)thiamine diphosphate + CO2 (R00014, EC 1.2.4.1). Catalysed by pyruvate dehydrogenase E1 component: aceE (LW347_18120).
2) 2-(alpha-Hydroxyethyl)thiamine diphosphate + Enzyme N6-(lipoyl)lysine <=> [Dihydrolipoyllysine-residue acetyltransferase] S-acetyldihydrolipoyllysine + Thiamin diphosphate (R03270, EC 1.2.4.1). Catalysed by pyruvate dehydrogenase E1 component: aceE.
3) [Dihydrolipoyllysine-residue acetyltransferase] S-acetyldihydrolipoyllysine <=> Acetyl-CoA + Enzyme N6-(dihydrolipoyl)lysine. Acetyl-CoA + Enzyme N6-(dihydrolipoyl)lysine <=> CoA + [Dihydrolipoyllysine-residue acetyltransferase] S-acetyldihydrolipoyllysine (R02569, EC 2.3.1.12). Catalysed by pyruvate dehydrogenase E2 component (dihydrolipoyllysine-residue acetyltransferase): aceF (LW347_18115).
- Alternative to steps 1-3: Pyruvate => Acetyl-CoA. Pyruvate + CoA + NAD+ <=> Acetyl-CoA + CO2 + NADH + H+ (R00209, EC 1.2.1.104). Catalysed by pyruvate dehydrogenase E1 component: aceE; dihydrolipoyl dehydrogenase: lpdA (LW347_18110); pyruvate dehydrogenase E2 component (dihydrolipoyllysine-residue acetyltransferase): aceF. Alternatively: 2 Reduced ferredoxin + Acetyl-CoA + CO2 + 2 H+ <=> 2 Oxidized ferredoxin + Pyruvate + CoA (R01196, EC 1.2.7.1). Catalysed by pyruvate-ferredoxin/flavodoxin oxidoreductase: nifJ (LW347_03870). Alternatively: Pyruvate + CoA + Oxidized flavodoxin <=> Acetyl-CoA + CO2 + Reduced flavodoxin (R10866, EC 1.2.8.1). Catalysed by pyruvate-ferredoxin/flavodoxin oxidoreductase: nifJ.
4) Enzyme N6-(dihydrolipoyl)lysine <=> Enzyme N6-(lipoyl)lysine. Enzyme N6-(dihydrolipoyl)lysine + NAD+ <=> Enzyme N6-(lipoyl)lysine + NADH + H+ (R07618, EC 1.8.1.4). Catalysed by dihydrolipoyl dehydrogenase: lpdA.

[Phosphate acetyltransferase-acetate kinase pathway, acetyl-CoA => acetate (module M00579, complete in this genome)]
1) Acetyl-CoA <=> Acetyl phosphate. Acetyl-CoA + Orthophosphate <=> CoA + Acetyl phosphate (R00230, EC 2.3.1.8). Catalysed by phosphate acetyltransferase: pta (LW347_14240).
2) Acetyl phosphate <=> Acetate. ATP + Acetate <=> ADP + Acetyl phosphate (R00315, EC 2.7.2.1). Catalysed by acetate kinase: ackA (LW347_14235).

[CAM (Crassulacean acid metabolism), dark (module M00168, complete in this genome)]
1) Phosphoenolpyruvate + CO2 => Oxaloacetate. Orthophosphate + Oxaloacetate <=> H2O + Phosphoenolpyruvate + CO2 (R00345, EC 4.1.1.31). Catalysed by phosphoenolpyruvate carboxylase: ppc (LW347_20660).
2) Oxaloacetate <=> (S)-Malate. (S)-Malate + NAD+ <=> Oxaloacetate + NADH + H+ (R00342, EC 1.1.1.37). Catalysed by malate dehydrogenase: mdh (LW347_03220).

[Further reactions]
- (S)-Malate <=> Pyruvate + CO2. (S)-Malate + NADP+ <=> Pyruvate + CO2 + NADPH + H+ (R00216, EC 1.1.1.40). Catalysed by malate dehydrogenase (oxaloacetate-decarboxylating)(NADP+): maeB (LW347_04120).
- Pyruvate <=> Phosphoenolpyruvate. ATP + Pyruvate + H2O <=> AMP + Phosphoenolpyruvate + Orthophosphate (R00199, EC 2.7.9.2). Catalysed by pyruvate, water dikinase: ppsA (LW347_12485).
- Phosphoenolpyruvate => Pyruvate. ATP + Pyruvate <=> ADP + Phosphoenolpyruvate (R00200, EC 2.7.1.40). Catalysed by pyruvate kinase: pykF (LW347_12405), pyk (LW347_17585), pyk (LW347_09595).
- Acetyl phosphate => Acetate. Acetyl phosphate + H2O <=> Acetate + Orthophosphate (R00317, EC 3.6.1.7). Catalysed by acylphosphatase: yccX (LW347_12900).
- Acetyl-CoA + Formate <=> Pyruvate. Acetyl-CoA + Formate <=> CoA + Pyruvate (R00212, EC 2.3.1.54). Catalysed by formate C-acetyltransferase: pflB (LW347_09045).
- Acetate <=> Acetyl adenylate. ATP + Acetate <=> Diphosphate + Acetyl adenylate (R00316, EC 6.2.1.1). Catalysed by acetyl-CoA synthetase: acs (LW347_03800).
- Acetyl adenylate <=> Acetyl-CoA. Acetyl adenylate + CoA <=> AMP + Acetyl-CoA (R00236, EC 6.2.1.1). Catalysed by acetyl-CoA synthetase: acs.
- Acetyl-CoA => Acetoacetyl-CoA. 2 Acetyl-CoA <=> CoA + Acetoacetyl-CoA (R00238, EC 2.3.1.9). Catalysed by acetyl-CoA C-acetyltransferase: LW347_06405.
- Acetyl-CoA => (S)-Malate. (S)-Malate + CoA <=> Acetyl-CoA + H2O + Glyoxylate (R00472, EC 2.3.3.9). Catalysed by malate synthase: aceB (LW347_19210).
- (S)-Malate <=> Pyruvate. (S)-Malate + NAD+ <=> Pyruvate + CO2 + NADH + H+ (R00214, EC 1.1.1.38). Catalysed by malate dehydrogenase (oxaloacetate-decarboxylating): LW347_08010.
- Acetyl-CoA => Malonyl-CoA. ATP + Acetyl-CoA + HCO3- <=> ADP + Orthophosphate + Malonyl-CoA (R00742, EC 6.4.1.2). Catalysed by acetyl-CoA carboxylase, biotin carboxylase subunit: accC (LW347_01585); acetyl-CoA carboxylase carboxyl transferase subunit alpha: accA (LW347_05455); acetyl-CoA carboxylase carboxyl transferase subunit beta: accD (LW347_14320); acetyl-CoA carboxylase biotin carboxyl carrier protein: accB (LW347_01590).
- Acetyl-CoA => alpha-Isopropylmalate. alpha-Isopropylmalate + CoA <=> Acetyl-CoA + 3-Methyl-2-oxobutanoic acid + H2O (R01213, EC 2.3.3.13). Catalysed by 2-isopropylmalate synthase: leuA (LW347_18320).
- (R)-Lactate <=> Pyruvate. (R)-Lactate + NAD+ <=> Pyruvate + NADH + H+ (R00704, EC 1.1.1.28). Catalysed by D-lactate dehydrogenase: LW347_11680.
- Oxaloacetate <=> Phosphoenolpyruvate. ATP + Oxaloacetate <=> ADP + Phosphoenolpyruvate + CO2 (R00341, EC 4.1.1.49). Catalysed by phosphoenolpyruvate carboxykinase (ATP): pckA (LW347_19830).
- Phosphoenolpyruvate => Pyruvate. Nucleoside triphosphate + Pyruvate <=> NDP + Phosphoenolpyruvate (R02320, EC 2.7.1.40). Catalysed by pyruvate kinase: pykF, pyk.
- (S)-Malate <=> Fumarate. (S)-Malate <=> Fumarate + H2O (R01082, EC 4.2.1.2). Catalysed by fumarate hydratase, class I: LW347_04290; fumarate hydratase, class II: fumC (LW347_10655).
- Fumarate => Succinate. Quinone + Succinate <=> Hydroquinone + Fumarate (R02164, EC 1.3.5.1). Catalysed by succinate dehydrogenase flavoprotein subunit: frdA (LW347_19085); succinate dehydrogenase iron-sulfur subunit: LW347_19090; succinate dehydrogenase subunit C: frdC (LW347_19095); succinate dehydrogenase subunit D: frdD (LW347_19100).
- (S)-Malate <=> Oxaloacetate. (S)-Malate + FAD <=> Oxaloacetate + FADH2 (R01257, EC 1.1.5.4). Catalysed by malate dehydrogenase (quinone): mqo (LW347_14450).
- (S)-Lactate => Pyruvate. (S)-Lactate + 2 Ferricytochrome c <=> Pyruvate + 2 Ferrocytochrome c + 2 H+ (R00196, EC 1.1.2.3). Catalysed by L-lactate dehydrogenase (cytochrome): lldD (LW347_21010).
- Ethanol <=> Acetaldehyde. Ethanol + NADP+ <=> Acetaldehyde + NADPH + H+ (R00746, EC 1.1.1.2). Catalysed by alcohol/geraniol dehydrogenase (NADP+): LW347_15195; alcohol dehydrogenase (NADP+): LW347_18985.
- Acetaldehyde <=> Acetyl-CoA. Acetaldehyde + CoA + NAD+ <=> Acetyl-CoA + NADH + H+ (R00228, EC 1.2.1.10). Catalysed by acetaldehyde dehydrogenase / alcohol dehydrogenase: adhE (LW347_10385).
- Acetaldehyde <=> Acetate. Acetaldehyde + NADP+ + H2O <=> Acetate + NADPH + H+ (R00711, EC 1.2.1.-). Catalysed by aldehyde dehydrogenase: LW347_21140.
- Ethanol <=> Acetaldehyde. Ethanol + NAD+ <=> Acetaldehyde + NADH + H+ (R00754, EC 1.1.1.1). Catalysed by S-(hydroxymethyl)glutathione dehydrogenase / alcohol dehydrogenase: LW347_08710; acetaldehyde dehydrogenase / alcohol dehydrogenase: adhE; alcohol dehydrogenase, propanol-preferring: adhP (LW347_15205).
- (R)-S-Lactoylglutathione => (R)-Lactate. (R)-S-Lactoylglutathione + H2O <=> Glutathione + (R)-Lactate (R01736, EC 3.1.2.6). Catalysed by hydroxyacylglutathione hydrolase: gloB (LW347_15980), LW347_09310.
- Methylglyoxal => Pyruvate. Methylglyoxal + NAD+ + H2O <=> Pyruvate + NADH + H+ (R00203, EC 1.2.1.22). Catalysed by lactaldehyde dehydrogenase / glycolaldehyde dehydrogenase: aldA (LW347_21015).
- (S)-Lactaldehyde => (S)-Lactate. (S)-Lactaldehyde + NAD+ + H2O <=> (S)-Lactate + NADH + H+ (R01446, EC 1.2.1.22). Catalysed by lactaldehyde dehydrogenase / glycolaldehyde dehydrogenase: aldA.
- (R)-S-Lactoylglutathione <=> Methylglyoxal. (R)-S-Lactoylglutathione <=> Glutathione + Methylglyoxal (R02530, EC 4.4.1.5). Catalysed by lactoylglutathione lyase: LW347_11000, gloA (LW347_12055).

[Other genes on the map]
- ghrB (LW347_21215): glyoxylate/hydroxypyruvate reductase GhrB [K00090; EC 1.1.1.79, 1.1.1.81, 1.1.1.215]

[Compounds on the reference map, across all species]
Pyruvate; Acetyl-CoA; Acetate; Oxaloacetate; Succinate; Formate; Thiamin diphosphate; Phosphoenolpyruvate; Malonyl-CoA; Acetaldehyde; Fumarate; (S)-Malate; (S)-Lactate; Acetyl phosphate; (R)-Lactate; Acetoacetyl-CoA; (S)-Lactaldehyde; Ethanol; Methylglyoxal; (R)-Lactaldehyde; (R)-2-Hydroxybutane-1,2,4-tricarboxylate; (R)-2-Ethylmalate; alpha-Isopropylmalate; Acetylenedicarboxylate; (R)-S-Lactoylglutathione; 2-Hydroxyethylenedicarboxylate; 2-(alpha-Hydroxyethyl)thiamine diphosphate; Acetyl adenylate; 2-Propylmalate; Enzyme N6-(lipoyl)lysine; Enzyme N6-(dihydrolipoyl)lysine; [Dihydrolipoyllysine-residue acetyltransferase] S-acetyldihydrolipoyllysine

[Modules complete in this genome]
- Phosphate acetyltransferase-acetate kinase pathway, acetyl-CoA => acetate (M00579)
- CAM (Crassulacean acid metabolism), dark (M00168)
- Pyruvate oxidation, pyruvate => acetyl-CoA (M00307)

[Related pathways]
- Glycolysis / Gluconeogenesis; Citrate cycle (TCA cycle); Fatty acid biosynthesis; Alanine, aspartate and glutamate metabolism; Glycine, serine and threonine metabolism; Valine, leucine and isoleucine biosynthesis; Lysine biosynthesis; Glyoxylate and dicarboxylate metabolism; Propanoate metabolism; Butanoate metabolism; Nicotinate and nicotinamide metabolism
